A KEGG organism pathway
Organism: Cylindrospermopsis curvispora (Prokaryotes > Bacteria > Cyanobacteriota > Raphidiopsis)
Genes are placed on KEGG's reference pathway by orthology. The organism may not use every step.
Only part of this genome's gene assignments is listed here.

Reaction sequence 1 (genes listed for only part of it)
1. D-Glucose 1-phosphate => UDP-glucose. UTP + D-Glucose 1-phosphate <=> Diphosphate + UDP-glucose (R00289, EC 2.7.7.9). Catalysed by UTP---glucose-1-phosphate uridylyltransferase: IAR63_08820.
2. UDP-glucose => UDP-6-sulfoquinovose. UDP-glucose + Sulfite <=> UDP-6-sulfoquinovose + H2O (R05775, EC 3.13.1.1). Catalysed by UDP-sulfoquinovose synthase: IAR63_14165.
3. UDP-6-sulfoquinovose + 1,2-Diacyl-sn-glycerol => Sulfoquinovosyldiacylglycerol. Reaction R06867.

This pathway is Sulfoquinovose metabolism - Cylindrospermopsis curvispora.
KEGG pathway ccur00566
